Organism: Rattus norvegicus (translated from human by orthology)
Evidence: text mining, prediction, high-throughput screens or automatic expansion of pathway diagrams; not curated as such by hand

Text-mined or predicted regulation:
- Transcription factors without a cited paper, each regulates transcription of [this gene product]: A0A8I5ZMQ8 [ENCODE-proximal, PAZAR, DoRothEA confidence D]; E2f4 [ARACNe-GTEx, PAZAR, DoRothEA confidence D]; Ets1, Fos, Foxp1, Gata2, Gata3, Mitf, Tfap2c [PAZAR, DoRothEA confidence D]; Myc [RegNetwork, TRED, DoRothEA confidence D]; Srebf1 [ReMap, DoRothEA confidence D]

Target: Psmc4
Identifier: Q63570
Protein name: 26S proteasome regulatory subunit 6B